# Cell wall organisation > cellulose > cellulose-hemicellulose network assembly > regulatory protein (CTL)

Organism: Elaeis guineensis
Source: MapMan bin assignment (PLAZA 5.0)

Genes assigned to this bin (2):
- p5.00_sc00004_p0100
- p5.00_sc00130_p0020

Identifier: 21.1.2.1
Parent bin: Cell wall organisation > cellulose > cellulose-hemicellulose network assembly
